Organism: Homo sapiens

Predicted complexes listed under this subunit:
- [this subunit], MAGEA6 [hu.MAP3]
- [this subunit], MAGEA6, OMP, HMGXB4 [hu.MAP3]

Subunit: MAGEA3